# Multi-process regulation > phosphatidylinositol and inositol phosphate system > degradation > inositol-phosphate monophosphatase (IMPL)

Organism: Zea mays
Source: MapMan bin assignment (MapMan store resource 537)

Genes assigned to this bin (1):
- LOC100384405 (uncharacterized LOC100384405)

Identifier: 27.6.2.2
Parent bin: Multi-process regulation > phosphatidylinositol and inositol phosphate system > degradation
